A KEGG organism pathway
Organism: Pseudooceanicola spongiae (Prokaryotes > Bacteria > Alphaproteobacteria > Pseudooceanicola)
The steps and any description are KEGG's general ones. This genome's genes are matched to them by orthology.

Reactions:
  L-Selenocysteine => L-Alanine + Hydrogen selenide. L-Selenocysteine + Reduced acceptor <=> Hydrogen selenide + L-Alanine + Acceptor (R03599, EC 4.4.1.16). Catalysed by cysteine desulfurase / selenocysteine lyase: sufS (F3W81_04585).
  L-Selenocystathionine => Selenohomocysteine. L-Selenocystathionine + H2O <=> Selenohomocysteine + Ammonia + Pyruvate (R04941, EC 4.4.1.13). Catalysed by cysteine-S-conjugate beta-lyase: F3W81_13815.
  Selenohomocysteine => L-Selenomethionine. Selenohomocysteine + 5-Methyltetrahydropteroyltri-L-glutamate <=> L-Selenomethionine + Tetrahydropteroyltri-L-glutamate (R09365, EC 2.1.1.13). Catalysed by 5-methyltetrahydrofolate--homocysteine methyltransferase: bmt (F3W81_04100), F3W81_04810.
  L-Selenomethionine => Selenomethionyl-tRNA(Met). ATP + L-Selenomethionine + tRNA(Met) <=> AMP + Diphosphate + Selenomethionyl-tRNA(Met) (R04773, EC 6.1.1.10). Catalysed by methionyl-tRNA synthetase: F3W81_08250.
  Selenite => Hydrogen selenide. Hydrogen selenide + 3 NADP+ + 3 H2O <=> Selenite + 3 NADPH + 5 H+ (R03596, EC 1.8.1.9). Catalysed by thioredoxin reductase (NADPH): trxB (F3W81_18395), F3W81_18830.
  Methylselenic acid => Methaneselenol. 2 NADPH + 2 H+ + Methylselenic acid <=> 2 NADP+ + 2 H2O + Methaneselenol (R09372, EC 1.8.1.9). Catalysed by thioredoxin reductase (NADPH): trxB, F3W81_18830.

This pathway is Selenocompound metabolism - Pseudooceanicola spongiae.
KEGG pathway pshq00450
Class: Metabolism > Metabolism of other amino acids
